Organism: Micromonospora deserti. Proteins placed by automatic annotation (unreviewed entries).

Sub-pathway: XMP from IMP
Step 1 of 1: IMP dehydrogenase (EC 1.1.1.205). Genes: guaB (C1I99_18090, A0A2W2C879)
  IMP + NAD(+) + H2O = XMP + NADH + H(+) [RHEA:11708]

Pathway: XMP biosynthesis via de novo pathway (purine metabolism) in Micromonospora deserti.
